Purine biosynthesis in Macrococcus caseolyticus JCSC5402

Genome GCF_000010585.1 (Bacilli); 16 of 20 orthologous groups present.

- PurF, Glutamine phosphoribosylpyrophosphate amidotransferase (COG0034; EC 2.4.2.14): MCCL_RS03745 (WP_041635868.1, 472 aa)
- PurD, Phosphoribosylamine-glycine ligase (COG0151; EC 6.3.4.13): MCCL_RS03765 (WP_012656605.1, 411 aa)
- PurN, Folate-dependent phosphoribosylglycinamide formyltransferase (COG0299; EC 2.1.2.2): MCCL_RS03755 (WP_012656603.1, 188 aa)
- PurL1, Phosphoribosylformylglycinamidine (FGAM) synthase, synthetase domain (COG0046; EC 6.3.5.3): MCCL_RS03740 (WP_012656600.1, 728 aa)
- PurL2, Phosphoribosylformylglycinamidine (FGAM) synthase, glutamine amidotransferase domain (COG0047; EC 6.3.5.3): MCCL_RS03735 (WP_012656599.1, 220 aa)
- PurS, Phosphoribosylformylglycinamidine (FGAM) synthase, PurS subunit (COG1828; EC 6.3.5.3): MCCL_RS03730 (WP_012656598.1, 86 aa)
- PurM, Phosphoribosylaminoimidazole (AIR) synthetase (COG0150; EC 6.3.3.1): MCCL_RS03750 (WP_012656602.1, 340 aa)
- PurK, Phosphoribosylaminoimidazole carboxylase (NCAIR synthetase) (COG0026; EC 6.3.4.18): MCCL_RS03720 (WP_012656596.1, 372 aa)
- PurE, Phosphoribosylcarboxyaminoimidazole (NCAIR) mutase (COG0041; EC 5.4.99.18): MCCL_RS03715 (WP_041635867.1, 160 aa)
- PurC, Phosphoribosylaminoimidazole-succinocarboxamide (SAICAR) synthase (COG0152; EC 6.3.2.6): MCCL_RS03725 (WP_012656597.1, 233 aa)
- PurB, Adenylosuccinate lyase (COG0015; EC 4.3.2.2): MCCL_RS09260 (WP_012657547.1, 431 aa)
- PurH, Phosphoribosylaminoimidazolecarboxamide formyltransferase (AICAR transformylase) (COG0138; EC 2.1.2.3): MCCL_RS03760 (WP_012656604.1, 492 aa), MCCL_RS04190 (WP_012656680.1, 1057 aa)
- PurA, Adenylosuccinate synthase (COG0104; EC 6.3.4.4): MCCL_RS00100 (WP_012655930.1, 429 aa)
- GuaB, IMP dehydrogenase/GMP reductase (COG0516; EC 1.1.1.205): MCCL_RS10870 (WP_015912441.1, 489 aa)
- GuaA1, GMP synthase, glutamine amidotransferase domain (COG0518; EC 6.3.5.2): MCCL_RS10865 (WP_015912440.1, 513 aa)
- GuaA2, GMP synthase, PP-ATPase domain/subunit (COG0519; EC 6.3.5.2): MCCL_RS10865 (WP_015912440.1, 513 aa)
Not found in this genome: PurT (COG0027), PurU (COG0788), PurP (COG1759), PurO (COG3363)
